A KEGG organism pathway
Organism: Gracilibacillus salinarum (Prokaryotes > Bacteria > Bacilli > Gracilibacillus)
Genes are placed on KEGG's reference pathway by orthology. The organism may not use every step.

[Reactions]
  Succinate semialdehyde => Succinate. Succinate semialdehyde + NAD+ + H2O <=> Succinate + NADH + H+ (R00713, EC 1.2.1.16). Catalysed by succinate-semialdehyde dehydrogenase / glutarate-semialdehyde dehydrogenase: MUN87_19845.
  Succinate semialdehyde => Succinate. Succinate semialdehyde + NADP+ + H2O <=> Succinate + NADPH + H+ (R00714, EC 1.2.1.16, 1.2.1.79). Catalysed by succinate-semialdehyde dehydrogenase / glutarate-semialdehyde dehydrogenase: MUN87_19845.
  L-Glutamate <=> Ammonia + 2-Oxoglutarate. L-Glutamate + NADP+ + H2O <=> 2-Oxoglutarate + Ammonia + NADPH + H+ (R00248, EC 1.4.1.13, 1.4.1.4). Catalysed by glutamate dehydrogenase (NADP+): gdhA (MUN87_10665), gdhA (MUN87_10910); glutamate synthase (NADPH) large chain: gltB (MUN87_02205); glutamate synthase (NADPH) small chain: MUN87_17450, MUN87_02210.
  L-Glutamine + 2-Oxoglutarate => L-Glutamate. 2 L-Glutamate + NADP+ <=> L-Glutamine + 2-Oxoglutarate + NADPH + H+ (R00114, EC 1.4.1.13). Catalysed by glutamate synthase (NADPH) large chain: gltB; glutamate synthase (NADPH) small chain: MUN87_17450, MUN87_02210.
  L-Glutamate => L-Glutamine. ATP + L-Glutamate + Ammonia <=> ADP + Orthophosphate + L-Glutamine (R00253, EC 6.3.1.2). Catalysed by glutamine synthetase: glnA (MUN87_05840), glnA (MUN87_01745).
  L-Glutamine => Ammonia + L-Glutamate. L-Glutamine + H2O <=> L-Glutamate + Ammonia (R00256, EC 3.5.1.2, 6.3.5.5). Catalysed by glutaminase: MUN87_07795; carbamoyl-phosphate synthase large subunit: carB (MUN87_16220), carB (MUN87_00985); carbamoyl-phosphate synthase small subunit: MUN87_16215, MUN87_00980; phosphoribosylformylglycinamidine synthase subunit PurQ / glutaminase: purQ (MUN87_17165).
  L-Glutamine => Carbamoyl phosphate. 2 ATP + L-Glutamine + HCO3- + H2O <=> 2 ADP + Orthophosphate + L-Glutamate + Carbamoyl phosphate (R00575, EC 6.3.5.5). Catalysed by carbamoyl-phosphate synthase large subunit: carB; carbamoyl-phosphate synthase small subunit: MUN87_16215, MUN87_00980.
  2-Oxoglutaramate => 2-Oxoglutarate. 2-Oxoglutaramate + H2O <=> 2-Oxoglutarate + Ammonia (R00269, EC 3.5.1.3). Catalysed by omega-amidase: MUN87_20295.
  L-Glutamine => D-Glucosamine 6-phosphate. L-Glutamine + D-Fructose 6-phosphate <=> L-Glutamate + D-Glucosamine 6-phosphate (R00768, EC 2.6.1.16). Catalysed by glutamine---fructose-6-phosphate transaminase (isomerizing): glmS (MUN87_15205), glmS (MUN87_16470).
  L-Glutamine => 5-Phosphoribosylamine. 5-Phosphoribosylamine + Diphosphate + L-Glutamate <=> L-Glutamine + 5-Phospho-alpha-D-ribose 1-diphosphate + H2O (R01072, EC 2.4.2.14). Catalysed by amidophosphoribosyltransferase: purF (MUN87_17175).
  Pyruvate => L-Alanine. L-Alanine + NAD+ + H2O <=> Pyruvate + Ammonia + NADH + H+ (R00396, EC 1.4.1.1). Catalysed by alanine dehydrogenase: ald (MUN87_18150), ald (MUN87_19805), ald (MUN87_19820).
  2-Oxosuccinamate => Oxaloacetate. 2-Oxosuccinamate + H2O <=> Oxaloacetate + Ammonia (R00348, EC 3.5.1.3). Catalysed by omega-amidase: MUN87_20295.
  L-Aspartate => Oxaloacetate. L-Aspartate + H2O + Oxygen <=> Oxaloacetate + Ammonia + Hydrogen peroxide (R00357, EC 1.4.3.16). Catalysed by L-aspartate oxidase: nadB (MUN87_04370).
  L-Asparagine => L-Aspartate. L-Asparagine + H2O <=> L-Aspartate + Ammonia (R00485, EC 3.5.1.1). Catalysed by L-asparaginase: MUN87_03045.
  L-Aspartate <=> D-Aspartate (R00491, EC 5.1.1.13). Catalysed by aspartate racemase: MUN87_12640.
  L-Aspartate <=> L-Asparagine. ATP + L-Aspartate + L-Glutamine + H2O <=> AMP + Diphosphate + L-Asparagine + L-Glutamate (R00578, EC 6.3.5.4). Catalysed by asparagine synthase (glutamine-hydrolysing): asnB (MUN87_06550), asnB (MUN87_00165).
  L-Aspartate => N6-(1,2-Dicarboxyethyl)-AMP. GTP + IMP + L-Aspartate <=> GDP + Orthophosphate + N6-(1,2-Dicarboxyethyl)-AMP (R01135, EC 6.3.4.4). Catalysed by adenylosuccinate synthase: MUN87_13535.
  N6-(1,2-Dicarboxyethyl)-AMP => Fumarate. N6-(1,2-Dicarboxyethyl)-AMP <=> Fumarate + AMP (R01083, EC 4.3.2.2). Catalysed by adenylosuccinate lyase: purB (MUN87_17150).
  L-Aspartate => N-Carbamoyl-L-aspartate. Carbamoyl phosphate + L-Aspartate <=> Orthophosphate + N-Carbamoyl-L-aspartate (R01397, EC 2.1.3.2). Catalysed by aspartate carbamoyltransferase catalytic subunit: MUN87_00970.
  L-Aspartate => N-(L-Arginino)succinate. ATP + L-Citrulline + L-Aspartate <=> AMP + Diphosphate + N-(L-Arginino)succinate (R01954, EC 6.3.4.5). Catalysed by argininosuccinate synthase: MUN87_16205.
  N-(L-Arginino)succinate => Fumarate. N-(L-Arginino)succinate <=> Fumarate + L-Arginine (R01086, EC 4.3.2.1). Catalysed by argininosuccinate lyase: argH (MUN87_16210).

Name of this pathway: Alanine, aspartate and glutamate metabolism - Gracilibacillus salinarum
KEGG pathway gsm00250
Class: Metabolism > Amino acid metabolism
